7-cyano-7-deazaguanine biosynthesis in Cytobacillus dafuensis

Class: Purine metabolism. Proteins placed by automatic annotation (unreviewed entries).

Member: 6-carboxytetrahydropterin synthase (EC 4.1.2.50). Genes: queD (FSZ17_12935, A0A5B8Z550)
  7,8-dihydroneopterin 3'-triphosphate + H2O = 6-carboxy-5,6,7,8-tetrahydropterin + triphosphate + acetaldehyde + 2 H(+) [RHEA:27966]
Member: 7-carboxy-7-deazaguanine synthase (EC 4.3.99.3). Genes: queE (FSZ17_12930, A0A5B8Z4P4)
  6-carboxy-5,6,7,8-tetrahydropterin + H(+) = 7-carboxy-7-carbaguanine + NH4(+) [RHEA:27974]
Member: 7-cyano-7-deazaguanine synthase (EC 6.3.4.20). Genes: queC (FSZ17_12940, A0A5B8Z4M9)
  7-carboxy-7-carbaguanine + NH4(+) + 2 ATP = 7-cyano-7-carbaguanine + 2 AMP + 2 diphosphate + 2 H(+) [RHEA:27982]
